Inositol phosphate metabolism - Hydrogenobaculum sp. Y04AAS1
KEGG pathway hya00562
Organism: Hydrogenobaculum sp. Y04AAS1 (Prokaryotes > Bacteria > Aquificota > Hydrogenobaculum)
Derived from the reference map by orthology, which does not show that the pathway is active here.
Class: Metabolism > Carbohydrate metabolism

Reactions
  1D-myo-Inositol 3-phosphate => myo-Inositol. 1D-myo-Inositol 3-phosphate + H2O <=> myo-Inositol + Orthophosphate (R01187, EC 3.1.3.25). Catalysed by myo-inositol-1(or 4)-monophosphatase: HY04AAS1_1036.
  Inositol 1-phosphate => myo-Inositol. Inositol 1-phosphate + H2O <=> myo-Inositol + Orthophosphate (R01185, EC 3.1.3.25). Catalysed by myo-inositol-1(or 4)-monophosphatase: HY04AAS1_1036.
  Glycerone phosphate => D-Glyceraldehyde 3-phosphate. D-Glyceraldehyde 3-phosphate <=> Glycerone phosphate (R01015, EC 5.3.1.1). Catalysed by triosephosphate isomerase (TIM): HY04AAS1_1356.
  myo-Inositol 4-phosphate => myo-Inositol. myo-Inositol 4-phosphate + H2O <=> myo-Inositol + Orthophosphate (R01186, EC 3.1.3.25). Catalysed by myo-inositol-1(or 4)-monophosphatase: HY04AAS1_1036.
  D-Glucose 6-phosphate <=> 1D-myo-Inositol 3-phosphate (R07324, EC 5.5.1.4). Catalysed by myo-inositol-1-phosphate synthase: HY04AAS1_0676.
